7,8-dihydroneopterin triphosphate biosynthesis in Streptomyces violaceusniger Tu 4113

Class: Cofactor biosynthesis. Proteins placed by automatic annotation (unreviewed entries).

Sub-pathway: 7,8-dihydroneopterin triphosphate from GTP
Step 1 of 1: GTP cyclohydrolase I (EC 3.5.4.16). Genes: folE (Strvi_8901, G2P1D7)
  GTP + H2O = 7,8-dihydroneopterin 3'-triphosphate + formate + H(+) [RHEA:17473]
